# RNA processing > RNA modification > tRNA maturation > tRNA methylation > TRM6-TRM61 tRNA adenine-methyltransferase complex

Organism: Spirodela polyrhiza
Source: MapMan bin assignment (MapMan store resource 545)

RNA processing > RNA modification > tRNA maturation > tRNA methylation > TRM6-TRM61 tRNA adenine-methyltransferase complex > component TRM61 (1):
spipo19g0015400

RNA processing > RNA modification > tRNA maturation > tRNA methylation > TRM6-TRM61 tRNA adenine-methyltransferase complex > component TRM6 (1):
- spipo17g0030500

Identifier: 16.2.4.12.1
Parent bin: RNA processing > RNA modification > tRNA maturation > tRNA methylation
Child terms with annotated genes: RNA processing > RNA modification > tRNA maturation > tRNA methylation > TRM6-TRM61 tRNA adenine-methyltransferase complex > component TRM61 (1); RNA processing > RNA modification > tRNA maturation > tRNA methylation > TRM6-TRM61 tRNA adenine-methyltransferase complex > component TRM6 (1)
